One subsystem of EMBL GEMs Nocardia miyunensis NBRC 108239, a genome-scale metabolic model of Nocardia miyunensis NBRC 108239: 8 reactions and 6 genes.
The model file names no subsystems; reactions are grouped by the subsystem or pathway that their identifiers have in BiGG, VMH, KEGG or MetaCyc, so a group may be only a fragment of its pathway.

reaction | equation | compartment | EC | gene rule | PMID
D-alanine-D-alanine dipeptidase | D-Alanyl-D-alanine + H2O -> 2 D-Alanine | cytosol | 3.4.13.22 | WP_067674039.1 | -
Murein D,D-endopeptidase (murein4px4p) (periplasm) | H2O + Two disacharide linked murein units, tetrapeptide corsslinked tetrapeptide (A2pm->D-ala) (middle of chain) -> Two linked disacharide tetrapeptide murein units (uncrosslinked, middle of chain) | periplasm | - | WP_067668354.1 | -
Murein D,D-endopeptidase (murein5px4p) (periplasm) | H2O + Two disacharide linked murein units, pentapeptide crosslinked tetrapeptide (A2pm->D-ala) (middle of chain) -> Two linked disacharide pentapeptide and tetrapeptide murein units (uncrosslinked, middle of chain) | periplasm | - | WP_067668354.1 | -
Murein L,D-endopeptidase (murein5px3p) (periplasm) | H2O + Two disacharide linked murein units, pentapeptide corsslinked tripeptide (A2pm->A2pm) (middle of chain) -> Two linked disacharide pentapeptide and tripeptide murein units (uncrosslinked, middle of chain) | periplasm | - | WP_067672208.1 or WP_084531446.1 or WP_084531880.1 or WP_084531908.1 | -
Murein lytic transglycosylase (murein4p3p) (periplasm) | Two linked disacharide tetrapeptide and tripeptide murein units (uncrosslinked, middle of chain) -> N-Acetyl-D-glucosamine(anhydrous)N-Acetylmuramyl-tripeptide + N-Acetyl-D-glucosamine(anhydrous)N-Acetylmuramyl-tetrapeptide | periplasm | - | - | -
N-Acetyl-D-glucosamine(anhydrous)N-Acetylmuramyl-tripeptide amidase (periplasm) | N-Acetyl-D-glucosamine(anhydrous)N-Acetylmuramyl-tripeptide + H2O -> L-alanine-D-glutamate-meso-2,6-diaminoheptanedioate + N-Acetyl-D-glucosamine(anhydrous)N-Acetylmuramic acid | periplasm | - | - | -
N-Acetyl-D-glucosamine(anhydrous)N-Acetylmuramyl-tetrapeptide amidase (periplasm) | N-Acetyl-D-glucosamine(anhydrous)N-Acetylmuramyl-tetrapeptide + H2O -> L-alanine-D-glutamate-meso-2,6-diaminoheptanedioate-D-alanine + N-Acetyl-D-glucosamine(anhydrous)N-Acetylmuramic acid | periplasm | - | - | -
Murein lytic transglycosylase (murein3p3p) (periplasm) | Two linked disacharide tripeptide murein units (uncrosslinked, middle of chain) -> 2 N-Acetyl-D-glucosamine(anhydrous)N-Acetylmuramyl-tripeptide | periplasm | - | - | -

Subsystem: Murein Recycling